Organism: Ligilactobacillus aviarius. Proteins placed by automatic annotation (unreviewed entries).

Sub-pathway: protein N(6)-(lipoyl)lysine from lipoate
Step 1 of 2: lipoate--protein ligase (EC 6.3.1.20). Genes: lplA (LAV01_01200, A0A510WPZ4)
  L-lysyl-[lipoyl-carrier protein] + (R)-lipoate + ATP = N(6)-[(R)-lipoyl]-L-lysyl-[lipoyl-carrier protein] + AMP + diphosphate + H(+) [RHEA:49288]

Pathway: protein lipoylation via exogenous pathway (protein modification) in Ligilactobacillus aviarius.
